Protoheme biosynthesis in Limnovirga soli

Class: Porphyrin-containing compound metabolism. Proteins placed by automatic annotation (unreviewed entries).

Sub-pathway: protoheme from protoporphyrin-IX
Step 1 of 1: protoporphyrin ferrochelatase (EC 4.98.1.1); coproporphyrin ferrochelatase (EC 4.99.1.9). Genes: hemH (GD597_11815, A0A8J8JTN7)
  heme b + 2 H(+) = protoporphyrin IX + Fe(2+) [RHEA:22584]
  Fe-coproporphyrin III + 2 H(+) = coproporphyrin III + Fe(2+) [RHEA:49572]
